Organism: Puniceibacterium sediminis. Proteins placed by automatic annotation (unreviewed entries).

Sub-pathway: L-leucine from 3-methyl-2-oxobutanoate
Step 1 of 4: 2-isopropylmalate synthase (EC 2.3.3.13). Genes: leuA (SAMN06265370_12825, A0A238ZDL5)
  3-methyl-2-oxobutanoate + acetyl-CoA + H2O = (2S)-2-isopropylmalate + CoA + H(+) [RHEA:21524]
Step 2 of 4: 3-isopropylmalate dehydratase (EC 4.2.1.33). Genes: leuD (SAMN06265370_103171, A0A238VUD6), leuC (SAMN06265370_103170, A0A238VUN1), SAMN06265370_10926 (A0A238X489), leuC (SAMN06265370_10925, A0A238X6B3), leuC (SAMN06265370_11529, A0A238Y776), SAMN06265370_11530 (A0A238Y7F2)
  (2R,3S)-3-isopropylmalate = (2S)-2-isopropylmalate [RHEA:32287]
Step 3 of 4: 3-isopropylmalate dehydrogenase (EC 1.1.1.85). Genes: leuB (SAMN06265370_103174, A0A238VUI0)
  (2R,3S)-3-isopropylmalate + NAD(+) = 4-methyl-2-oxopentanoate + CO2 + NADH [RHEA:32271]
Step 4 of 4: branched-chain-amino-acid transaminase (EC 2.6.1.42). Genes: ilvE (SAMN06265370_102250, A0A238VIS8)
  L-leucine + 2-oxoglutarate = 4-methyl-2-oxopentanoate + L-glutamate [RHEA:18321]
  L-valine + 2-oxoglutarate = 3-methyl-2-oxobutanoate + L-glutamate [RHEA:24813]
  L-isoleucine + 2-oxoglutarate = (S)-3-methyl-2-oxopentanoate + L-glutamate [RHEA:24801]

Pathway: L-leucine biosynthesis (amino-acid biosynthesis) in Puniceibacterium sediminis.
